D-glycero-D-manno-heptose 7-phosphate biosynthesis in Desulfarculus baarsii DSM 2075

Class: Carbohydrate biosynthesis. Proteins placed by automatic annotation (unreviewed entries).

Sub-pathway: D-glycero-alpha-D-manno-heptose 7-phosphate and D-glycero-beta-D-manno-heptose 7-phosphate from sedoheptulose 7-phosphate
Step 1 of 1: D-sedoheptulose-7-phosphate isomerase (EC 5.3.1.28). Genes: gmhA (Deba_0811, E1QF46)
  2 D-sedoheptulose 7-phosphate = D-glycero-alpha-D-manno-heptose 7-phosphate + D-glycero-beta-D-manno-heptose 7-phosphate [RHEA:27489]
